Valine, leucine and isoleucine degradation - Amphimedon queenslandica (sponge)
KEGG pathway aqu00280
Organism: Amphimedon queenslandica (sponge) (Eukaryotes > Animals > other Metazoa > Poriferans)
Projected from a reference pathway through KEGG orthologs, so not all of it need apply to this organism.
Class: Metabolism > Amino acid metabolism

[Propanoyl-CoA metabolism, propanoyl-CoA => succinyl-CoA (module M00741, complete in this genome)]
1. Propanoyl-CoA => (S)-Methylmalonyl-CoA. ATP + Propanoyl-CoA + HCO3- <=> ADP + Orthophosphate + (S)-Methylmalonyl-CoA (R01859, EC 6.4.1.3). Catalysed by propionyl-CoA carboxylase alpha subunit: 100638924; propionyl-CoA carboxylase beta subunit: 100638446, 100639421.
2. (S)-Methylmalonyl-CoA <=> (R)-Methylmalonyl-CoA. (R)-Methylmalonyl-CoA <=> (S)-Methylmalonyl-CoA (R02765, EC 5.1.99.1). Catalysed by methylmalonyl-CoA/ethylmalonyl-CoA epimerase: 100637435, 100641619, 100641874, 100641999.
3. (R)-Methylmalonyl-CoA <=> Succinyl-CoA (R00833, EC 5.4.99.2). Catalysed by methylmalonyl-CoA mutase: 100636482.

[Leucine degradation, leucine => acetoacetate + acetyl-CoA (module M00036, partly present)]
1. L-Leucine <=> 4-Methyl-2-oxopentanoate. L-Leucine + 2-Oxoglutarate <=> 4-Methyl-2-oxopentanoate + L-Glutamate (R01090, EC 2.6.1.42). Catalysed by branched-chain amino acid aminotransferase: 100641810.
2. 4-Methyl-2-oxopentanoate + Enzyme N6-(lipoyl)lysine => [Dihydrolipoyllysine-residue (2-methylpropanoyl)transferase] S-(3-methylbutanoyl)dihydrolipoyllysine. 4-Methyl-2-oxopentanoate + Thiamin diphosphate <=> 3-Methyl-1-hydroxybutyl-ThPP + CO2 (R07601, EC 1.2.4.4). Catalysed by 2-oxoisovalerate dehydrogenase E1 component subunit alpha: 100633338. Then: 3-Methyl-1-hydroxybutyl-ThPP + Enzyme N6-(lipoyl)lysine <=> [Dihydrolipoyllysine-residue (2-methylpropanoyl)transferase] S-(3-methylbutanoyl)dihydrolipoyllysine + Thiamin diphosphate (R07602, EC 1.2.4.4). Catalysed by 2-oxoisovalerate dehydrogenase E1 component subunit alpha: 100633338.
3. [Dihydrolipoyllysine-residue (2-methylpropanoyl)transferase] S-(3-methylbutanoyl)dihydrolipoyllysine => 3-Methylbutanoyl-CoA + Enzyme N6-(dihydrolipoyl)lysine. 3-Methylbutanoyl-CoA + Enzyme N6-(dihydrolipoyl)lysine <=> CoA + [Dihydrolipoyllysine-residue (2-methylpropanoyl)transferase] S-(3-methylbutanoyl)dihydrolipoyllysine (R04097, EC 2.3.1.168). Catalysed by 2-oxoisovalerate dehydrogenase E2 component (dihydrolipoyl transacylase): 105313169.
4. Enzyme N6-(dihydrolipoyl)lysine => Enzyme N6-(lipoyl)lysine. Enzyme N6-(dihydrolipoyl)lysine + NAD+ <=> Enzyme N6-(lipoyl)lysine + NADH + H+ (R07618, EC 1.8.1.4). Catalysed by dihydrolipoyl dehydrogenase: 100640270.
5. From the product of step 3: 3-Methylbutanoyl-CoA => 3-Methylcrotonyl-CoA. 3-Methylbutanoyl-CoA + FAD <=> 3-Methylcrotonyl-CoA + FADH2 (R04095, EC 1.3.8.4, 1.3.8.7). Catalysed by acyl-CoA dehydrogenase: 100634812; isovaleryl-CoA dehydrogenase: 100640635.
6. 3-Methylcrotonyl-CoA => 3-Methylglutaconyl-CoA. ATP + 3-Methylcrotonyl-CoA + HCO3- <=> ADP + Orthophosphate + 3-Methylglutaconyl-CoA (R04138, EC 6.4.1.4). Catalysed by 3-methylcrotonyl-CoA carboxylase alpha subunit: 100638943; 3-methylcrotonyl-CoA carboxylase beta subunit: 100636437, 100640077.
7. 3-Methylglutaconyl-CoA <=> (S)-3-Hydroxy-3-methylglutaryl-CoA. (S)-3-Hydroxy-3-methylglutaryl-CoA <=> 3-Methylglutaconyl-CoA + H2O (R02085, EC 4.2.1.18). Catalysed by methylglutaconyl-CoA hydratase: 100632607.
8. (S)-3-Hydroxy-3-methylglutaryl-CoA => Acetoacetate. (S)-3-Hydroxy-3-methylglutaryl-CoA <=> Acetyl-CoA + Acetoacetate (R01360, EC 4.1.3.4). Catalysed by hydroxymethylglutaryl-CoA lyase: 100631536.

[Further reactions]
- 3-Methyl-2-oxobutanoic acid + Thiamin diphosphate => 2-Methyl-1-hydroxypropyl-ThPP. 3-Methyl-2-oxobutanoic acid + Thiamin diphosphate <=> 2-Methyl-1-hydroxypropyl-ThPP + CO2 (R07599, EC 1.2.4.4). Catalysed by 2-oxoisovalerate dehydrogenase E1 component subunit alpha: 100633338.
- 2-Methyl-1-hydroxypropyl-ThPP + Enzyme N6-(lipoyl)lysine <=> [Dihydrolipoyllysine-residue (2-methylpropanoyl)transferase] S-(2-methylpropanoyl)dihydrolipoyllysine + Thiamin diphosphate (R07600, EC 1.2.4.4). Catalysed by 2-oxoisovalerate dehydrogenase E1 component subunit alpha: 100633338.
- (S)-3-Methyl-2-oxopentanoic acid + Thiamin diphosphate => 2-Methyl-1-hydroxybutyl-ThPP. (S)-3-Methyl-2-oxopentanoic acid + Thiamin diphosphate <=> 2-Methyl-1-hydroxybutyl-ThPP + CO2 (R07603, EC 1.2.4.4). Catalysed by 2-oxoisovalerate dehydrogenase E1 component subunit alpha: 100633338.
- Enzyme N6-(lipoyl)lysine + 2-Methyl-1-hydroxybutyl-ThPP => [Dihydrolipoyllysine-residue (2-methylpropanoyl)transferase] S-(2-methylbutanoyl)dihydrolipoyllysine + Thiamin diphosphate. 2-Methyl-1-hydroxybutyl-ThPP + Enzyme N6-(lipoyl)lysine <=> [Dihydrolipoyllysine-residue (2-methylpropanoyl)transferase] S-(2-methylbutanoyl)dihydrolipoyllysine + Thiamin diphosphate (R07604, EC 1.2.4.4). Catalysed by 2-oxoisovalerate dehydrogenase E1 component subunit alpha: 100633338.
- [Dihydrolipoyllysine-residue (2-methylpropanoyl)transferase] S-(2-methylbutanoyl)dihydrolipoyllysine => (S)-2-Methylbutanoyl-CoA + Enzyme N6-(dihydrolipoyl)lysine. (S)-2-Methylbutanoyl-CoA + Enzyme N6-(dihydrolipoyl)lysine <=> CoA + [Dihydrolipoyllysine-residue (2-methylpropanoyl)transferase] S-(2-methylbutanoyl)dihydrolipoyllysine (R03174, EC 2.3.1.168). Catalysed by 2-oxoisovalerate dehydrogenase E2 component (dihydrolipoyl transacylase): 105313169.
- (S)-2-Methylbutanoyl-CoA => 2-Methylbut-2-enoyl-CoA. (S)-2-Methylbutanoyl-CoA + Acceptor <=> 2-Methylbut-2-enoyl-CoA + Reduced acceptor (R03172, EC 1.3.8.5, 1.3.8.7). Catalysed by acyl-CoA dehydrogenase: 100634812; short-chain 2-methylacyl-CoA dehydrogenase: 100640316.
- 2-Methylbut-2-enoyl-CoA => (2S,3S)-3-Hydroxy-2-methylbutanoyl-CoA. (2S,3S)-3-Hydroxy-2-methylbutanoyl-CoA <=> 2-Methylbut-2-enoyl-CoA + H2O (R04204, EC 4.2.1.17). Catalysed by enoyl-CoA hydratase: 100633933; enoyl-CoA hydratase / long-chain 3-hydroxyacyl-CoA dehydrogenase: 100631983.
- (2S,3S)-3-Hydroxy-2-methylbutanoyl-CoA <=> 2-Methylacetoacetyl-CoA. (2S,3S)-3-Hydroxy-2-methylbutanoyl-CoA + NAD+ <=> 2-Methylacetoacetyl-CoA + NADH + H+ (R04203, EC 1.1.1.178, 1.1.1.35). Catalysed by 3-hydroxyacyl-CoA dehydrogenase: 100637276; 3-hydroxyacyl-CoA dehydrogenase / 3-hydroxy-2-methylbutyryl-CoA dehydrogenase: 100642054.
- 2-Methylacetoacetyl-CoA => Propanoyl-CoA + Acetyl-CoA. Propanoyl-CoA + Acetyl-CoA <=> CoA + 2-Methylacetoacetyl-CoA (R00927, EC 2.3.1.16). Catalysed by acetyl-CoA acyltransferase 2: 100636926.
- Acetyl-CoA <=> Acetoacetyl-CoA. 2 Acetyl-CoA <=> CoA + Acetoacetyl-CoA (R00238, EC 2.3.1.16, 2.3.1.9). Catalysed by acetyl-CoA C-acetyltransferase: 100637195, 100640482; acetyl-CoA acyltransferase 2: 100636926.
- Acetyl-CoA + Acetoacetyl-CoA => (S)-3-Hydroxy-3-methylglutaryl-CoA. (S)-3-Hydroxy-3-methylglutaryl-CoA + CoA <=> Acetyl-CoA + H2O + Acetoacetyl-CoA (R01978, EC 2.3.3.10). Catalysed by hydroxymethylglutaryl-CoA synthase: 100636311.
- [Dihydrolipoyllysine-residue (2-methylpropanoyl)transferase] S-(2-methylpropanoyl)dihydrolipoyllysine => 2-Methylpropanoyl-CoA + Enzyme N6-(dihydrolipoyl)lysine. 2-Methylpropanoyl-CoA + Enzyme N6-(dihydrolipoyl)lysine <=> CoA + [Dihydrolipoyllysine-residue (2-methylpropanoyl)transferase] S-(2-methylpropanoyl)dihydrolipoyllysine (R02662, EC 2.3.1.168). Catalysed by 2-oxoisovalerate dehydrogenase E2 component (dihydrolipoyl transacylase): 105313169.
- 2-Methylpropanoyl-CoA => 2-Methylprop-2-enoyl-CoA. 2-Methylpropanoyl-CoA + Acceptor <=> 2-Methylprop-2-enoyl-CoA + Reduced acceptor (R02661, EC 1.3.8.5, 1.3.8.7, 1.3.99.-). Catalysed by acyl-CoA dehydrogenase: 100634812; short-chain 2-methylacyl-CoA dehydrogenase: 100640316; isobutyryl-CoA dehydrogenase: 100635258.
- 2-Methylprop-2-enoyl-CoA => (S)-3-Hydroxyisobutyryl-CoA. 2-Methylprop-2-enoyl-CoA + H2O <=> (S)-3-Hydroxyisobutyryl-CoA (R04224, EC 4.2.1.17). Catalysed by enoyl-CoA hydratase: 100633933; enoyl-CoA hydratase / long-chain 3-hydroxyacyl-CoA dehydrogenase: 100631983.
- (S)-3-Hydroxyisobutyryl-CoA => (S)-3-Hydroxyisobutyrate. (S)-3-Hydroxyisobutyryl-CoA + H2O <=> CoA + (S)-3-Hydroxyisobutyrate (R05064, EC 3.1.2.4). Catalysed by 3-hydroxyisobutyryl-CoA hydrolase: 100633036, 100641036.
- (S)-3-Hydroxyisobutyrate <=> (S)-Methylmalonate semialdehyde. (S)-3-Hydroxyisobutyrate + NAD+ <=> (S)-Methylmalonate semialdehyde + NADH + H+ (R05066, EC 1.1.1.31). Catalysed by 3-hydroxyisobutyrate dehydrogenase: 100640292.
- (S)-Methylmalonate semialdehyde => Methylmalonate. (S)-Methylmalonate semialdehyde + NAD+ + H2O <=> Methylmalonate + NADH + H+ (R03869, EC 1.2.1.3). Catalysed by aldehyde dehydrogenase (NAD+): 100632196, 100635156, 100638181, 100641287, 105312369; aldehyde dehydrogenase family 7 member A1: 100634152, 100639963, 100640016.
- Methylmalonate => (R)-Methylmalonyl-CoA. Methylmalonate + CoA + ATP <=> (R)-Methylmalonyl-CoA + AMP + Diphosphate (R03383, EC 6.2.1.-). Catalysed by malonyl-CoA/methylmalonyl-CoA synthetase: 100638565, 105315690.
- 3-Methylcrotonyl-CoA <=> 3-Hydroxyisovaleryl-CoA. 3-Hydroxyisovaleryl-CoA <=> 3-Methylcrotonyl-CoA + H2O (R04137, EC 4.2.1.17). Catalysed by enoyl-CoA hydratase: 100633933; enoyl-CoA hydratase / long-chain 3-hydroxyacyl-CoA dehydrogenase: 100631983.
- Acetoacetate => Acetoacetyl-CoA. ATP + Acetoacetate + CoA <=> AMP + Diphosphate + Acetoacetyl-CoA (R01357, EC 6.2.1.16). Catalysed by acetoacetyl-CoA synthetase: 100633333.
- L-Valine <=> 3-Methyl-2-oxobutanoic acid. L-Valine + 2-Oxoglutarate <=> 3-Methyl-2-oxobutanoic acid + L-Glutamate (R01214, EC 2.6.1.42). Catalysed by branched-chain amino acid aminotransferase: 100641810.
- (R)-3-Amino-2-methylpropanoate <=> 2-Methyl-3-oxopropanoate. (R)-3-Amino-2-methylpropanoate + Pyruvate <=> 2-Methyl-3-oxopropanoate + L-Alanine (R02050, EC 2.6.1.40). Catalysed by alanine-glyoxylate transaminase / (R)-3-amino-2-methylpropionate-pyruvate transaminase: 100631942.
- 2-Methyl-3-oxopropanoate => Propanoyl-CoA. 2-Methyl-3-oxopropanoate + CoA + NAD+ <=> Propanoyl-CoA + CO2 + NADH + H+ (R00922, EC 1.2.1.27). Catalysed by malonate-semialdehyde dehydrogenase (acetylating) / methylmalonate-semialdehyde dehydrogenase: 100634151.
- L-Isoleucine <=> (S)-3-Methyl-2-oxopentanoic acid. L-Isoleucine + 2-Oxoglutarate <=> (S)-3-Methyl-2-oxopentanoic acid + L-Glutamate (R02199, EC 2.6.1.42). Catalysed by branched-chain amino acid aminotransferase: 100641810.
- L-3-Aminoisobutanoate <=> (S)-Methylmalonate semialdehyde. L-3-Aminoisobutanoate + 2-Oxoglutarate <=> (S)-Methylmalonate semialdehyde + L-Glutamate (R04188, EC 2.6.1.22). Catalysed by 4-aminobutyrate aminotransferase / (S)-3-amino-2-methylpropionate transaminase: 100636151, 100637497, 100637622.

[Modules complete in this genome]
- Propanoyl-CoA metabolism, propanoyl-CoA => succinyl-CoA (M00741)
